Valine, leucine and isoleucine degradation - Temnothorax nylanderi
KEGG pathway tny00280
Organism: Temnothorax nylanderi (Eukaryotes > Animals > Insects > Hymenoptera)
The steps and any description are KEGG's general ones. This genome's genes are matched to them by orthology.
Only part of this genome's gene assignments is listed here.
Class: Metabolism > Amino acid metabolism

## Reactions
* 4-Methyl-2-oxopentanoate + Thiamin diphosphate => 3-Methyl-1-hydroxybutyl-ThPP. 4-Methyl-2-oxopentanoate + Thiamin diphosphate <=> 3-Methyl-1-hydroxybutyl-ThPP + CO2 (R07601, EC 1.2.4.4). Catalysed by 2-oxoisovalerate dehydrogenase E1 component subunit alpha: Bckdha (139777254).
* 3-Methyl-1-hydroxybutyl-ThPP + Enzyme N6-(lipoyl)lysine <=> [Dihydrolipoyllysine-residue (2-methylpropanoyl)transferase] S-(3-methylbutanoyl)dihydrolipoyllysine + Thiamin diphosphate (R07602, EC 1.2.4.4). Catalysed by 2-oxoisovalerate dehydrogenase E1 component subunit alpha: Bckdha.
* Enzyme N6-(dihydrolipoyl)lysine => Enzyme N6-(lipoyl)lysine. Enzyme N6-(dihydrolipoyl)lysine + NAD+ <=> Enzyme N6-(lipoyl)lysine + NADH + H+ (R07618, EC 1.8.1.4). Catalysed by dihydrolipoyl dehydrogenase: 139786664.
* 3-Methylglutaconyl-CoA <=> (S)-3-Hydroxy-3-methylglutaryl-CoA. (S)-3-Hydroxy-3-methylglutaryl-CoA <=> 3-Methylglutaconyl-CoA + H2O (R02085, EC 4.2.1.18). Catalysed by methylglutaconyl-CoA hydratase: 139775596.
* 3-Methyl-2-oxobutanoic acid + Thiamin diphosphate => 2-Methyl-1-hydroxypropyl-ThPP. 3-Methyl-2-oxobutanoic acid + Thiamin diphosphate <=> 2-Methyl-1-hydroxypropyl-ThPP + CO2 (R07599, EC 1.2.4.4). Catalysed by 2-oxoisovalerate dehydrogenase E1 component subunit alpha: Bckdha.
* 2-Methyl-1-hydroxypropyl-ThPP + Enzyme N6-(lipoyl)lysine <=> [Dihydrolipoyllysine-residue (2-methylpropanoyl)transferase] S-(2-methylpropanoyl)dihydrolipoyllysine + Thiamin diphosphate (R07600, EC 1.2.4.4). Catalysed by 2-oxoisovalerate dehydrogenase E1 component subunit alpha: Bckdha.
* (S)-3-Methyl-2-oxopentanoic acid + Thiamin diphosphate => 2-Methyl-1-hydroxybutyl-ThPP. (S)-3-Methyl-2-oxopentanoic acid + Thiamin diphosphate <=> 2-Methyl-1-hydroxybutyl-ThPP + CO2 (R07603, EC 1.2.4.4). Catalysed by 2-oxoisovalerate dehydrogenase E1 component subunit alpha: Bckdha.
* Enzyme N6-(lipoyl)lysine + 2-Methyl-1-hydroxybutyl-ThPP => [Dihydrolipoyllysine-residue (2-methylpropanoyl)transferase] S-(2-methylbutanoyl)dihydrolipoyllysine + Thiamin diphosphate. 2-Methyl-1-hydroxybutyl-ThPP + Enzyme N6-(lipoyl)lysine <=> [Dihydrolipoyllysine-residue (2-methylpropanoyl)transferase] S-(2-methylbutanoyl)dihydrolipoyllysine + Thiamin diphosphate (R07604, EC 1.2.4.4). Catalysed by 2-oxoisovalerate dehydrogenase E1 component subunit alpha: Bckdha.
* (S)-2-Methylbutanoyl-CoA => 2-Methylbut-2-enoyl-CoA. (S)-2-Methylbutanoyl-CoA + Acceptor <=> 2-Methylbut-2-enoyl-CoA + Reduced acceptor (R03172, EC 1.3.8.5). Catalysed by short-chain 2-methylacyl-CoA dehydrogenase: 139775046.
* 2-Methylacetoacetyl-CoA => Propanoyl-CoA + Acetyl-CoA. Propanoyl-CoA + Acetyl-CoA <=> CoA + 2-Methylacetoacetyl-CoA (R00927, EC 2.3.1.16). Catalysed by acetyl-CoA acyltransferase 2: Yip2 (139771808).
* Acetyl-CoA <=> Acetoacetyl-CoA. 2 Acetyl-CoA <=> CoA + Acetoacetyl-CoA (R00238, EC 2.3.1.16). Catalysed by acetyl-CoA acyltransferase 2: Yip2.
* 2-Methylpropanoyl-CoA => 2-Methylprop-2-enoyl-CoA. 2-Methylpropanoyl-CoA + Acceptor <=> 2-Methylprop-2-enoyl-CoA + Reduced acceptor (R02661, EC 1.3.8.5). Catalysed by short-chain 2-methylacyl-CoA dehydrogenase: 139775046.
* (S)-3-Hydroxyisobutyryl-CoA => (S)-3-Hydroxyisobutyrate. (S)-3-Hydroxyisobutyryl-CoA + H2O <=> CoA + (S)-3-Hydroxyisobutyrate (R05064, EC 3.1.2.4). Catalysed by 3-hydroxyisobutyryl-CoA hydrolase: Hibch (139774995).
* Acetoacetate <=> Acetoacetyl-CoA. Succinyl-CoA + Acetoacetate <=> Succinate + Acetoacetyl-CoA (R00410, EC 2.8.3.5). Catalysed by 3-oxoacid CoA-transferase: Scot (139785481).
* 2-Methyl-3-oxopropanoate => Propanoyl-CoA. 2-Methyl-3-oxopropanoate + CoA + NAD+ <=> Propanoyl-CoA + CO2 + NADH + H+ (R00922, EC 1.2.1.27). Catalysed by malonate-semialdehyde dehydrogenase (acetylating) / methylmalonate-semialdehyde dehydrogenase: 139773638.
